Pathway: Glycolysis / Gluconeogenesis - Wolbachia endosymbiont of Aedes albopictus
KEGG pathway weq00010
Organism: Wolbachia endosymbiont of Aedes albopictus (Prokaryotes > Bacteria > Alphaproteobacteria > Wolbachia)
Projected from a reference pathway through KEGG orthologs, so not all of it need apply to this organism.
Class: Metabolism > Carbohydrate metabolism

Glycolysis is the process of converting glucose into pyruvate and generating small amounts of ATP (energy) and NADH (reducing power). It is a central pathway that produces important precursor metabolites: six-carbon compounds of glucose-6P and fructose-6P and three-carbon compounds of glycerone-P, glyceraldehyde-3P, glycerate-3P, phosphoenolpyruvate, and pyruvate. Acetyl-CoA, another important precursor metabolite, is produced by oxidative decarboxylation of pyruvate. When the enzyme genes of this pathway are examined in completely sequenced genomes, the reaction steps of three-carbon compounds from glycerone-P to pyruvate form a conserved core module, which is found in almost all organisms and which sometimes contains operon structures in bacterial genomes. Gluconeogenesis is a synthesis pathway of glucose from noncarbohydrate precursors. It is essentially a reversal of glycolysis with minor variations of alternative paths.

[Pyruvate oxidation, pyruvate => acetyl-CoA (module M00307, complete in this genome)]
1. Pyruvate + Thiamin diphosphate => 2-(alpha-Hydroxyethyl)thiamine diphosphate. Pyruvate + Thiamin diphosphate <=> 2-(alpha-Hydroxyethyl)thiamine diphosphate + CO2 (R00014, EC 1.2.4.1). Catalysed by pyruvate dehydrogenase E1 component subunit alpha: pdhA (NHG98_01285); pyruvate dehydrogenase E1 component subunit beta: NHG98_01480.
2. 2-(alpha-Hydroxyethyl)thiamine diphosphate + Enzyme N6-(lipoyl)lysine <=> [Dihydrolipoyllysine-residue acetyltransferase] S-acetyldihydrolipoyllysine + Thiamin diphosphate (R03270, EC 1.2.4.1). Catalysed by pyruvate dehydrogenase E1 component subunit alpha: pdhA; pyruvate dehydrogenase E1 component subunit beta: NHG98_01480.
3. [Dihydrolipoyllysine-residue acetyltransferase] S-acetyldihydrolipoyllysine <=> Acetyl-CoA + Enzyme N6-(dihydrolipoyl)lysine. Acetyl-CoA + Enzyme N6-(dihydrolipoyl)lysine <=> CoA + [Dihydrolipoyllysine-residue acetyltransferase] S-acetyldihydrolipoyllysine (R02569, EC 2.3.1.12). Catalysed by pyruvate dehydrogenase E2 component (dihydrolipoyllysine-residue acetyltransferase): NHG98_00415.
Alternative to steps 1-3: Pyruvate => Acetyl-CoA. Pyruvate + CoA + NAD+ <=> Acetyl-CoA + CO2 + NADH + H+ (R00209, EC 1.2.1.104). Catalysed by pyruvate dehydrogenase E1 component subunit alpha: pdhA; pyruvate dehydrogenase E1 component subunit beta: NHG98_01480; dihydrolipoyl dehydrogenase: lpdA (NHG98_00120), lpdA (NHG98_00165); pyruvate dehydrogenase E2 component (dihydrolipoyllysine-residue acetyltransferase): NHG98_00415.
4. Enzyme N6-(dihydrolipoyl)lysine <=> Enzyme N6-(lipoyl)lysine. Enzyme N6-(dihydrolipoyl)lysine + NAD+ <=> Enzyme N6-(lipoyl)lysine + NADH + H+ (R07618, EC 1.8.1.4). Catalysed by dihydrolipoyl dehydrogenase: lpdA.

[Gluconeogenesis, oxaloacetate => fructose-6P (module M00003, partly present)]
1. Oxaloacetate => Phosphoenolpyruvate. Reaction R00431 or R00726 or R00341. No gene is listed for this step.
2. Phosphoenolpyruvate <=> 2-Phospho-D-glycerate. 2-Phospho-D-glycerate <=> Phosphoenolpyruvate + H2O (R00658, EC 4.2.1.11). Catalysed by enolase 1/2/3: eno (NHG98_02320).
3. 2-Phospho-D-glycerate <=> 3-Phospho-D-glycerate (R01518, EC 5.4.2.12). Catalysed by 2,3-bisphosphoglycerate-independent phosphoglycerate mutase: gpmI (NHG98_03805).
4. 3-Phospho-D-glycerate <=> 3-Phospho-D-glyceroyl phosphate. ATP + 3-Phospho-D-glycerate <=> ADP + 3-Phospho-D-glyceroyl phosphate (R01512, EC 2.7.2.3). Catalysed by phosphoglycerate kinase: NHG98_03715.
5. 3-Phospho-D-glyceroyl phosphate <=> D-Glyceraldehyde 3-phosphate. D-Glyceraldehyde 3-phosphate + Orthophosphate + NAD+ <=> 3-Phospho-D-glyceroyl phosphate + NADH + H+ (R01061, EC 1.2.1.12). Catalysed by glyceraldehyde 3-phosphate dehydrogenase (phosphorylating): NHG98_05300.
6. D-Glyceraldehyde 3-phosphate <=> Glycerone phosphate (R01015, EC 5.3.1.1). Catalysed by triosephosphate isomerase (TIM): NHG98_01570.
7. Glycerone phosphate + D-Glyceraldehyde 3-phosphate <=> D-Fructose 1,6-bisphosphate. D-Fructose 1,6-bisphosphate <=> Glycerone phosphate + D-Glyceraldehyde 3-phosphate (R01068, EC 4.1.2.13). Catalysed by fructose-bisphosphate aldolase, class I: NHG98_03655.
8. D-Fructose 1,6-bisphosphate => D-Fructose 6-phosphate. D-Fructose 1,6-bisphosphate + H2O <=> D-Fructose 6-phosphate + Orthophosphate (R00762, EC 3.1.3.11). Catalysed by fructose-1,6-bisphosphatase II: glpX (NHG98_05045).

[Further reactions]
Pyruvate <=> Phosphoenolpyruvate. ATP + Pyruvate + Orthophosphate <=> AMP + Phosphoenolpyruvate + Diphosphate (R00206, EC 2.7.9.1). Catalysed by pyruvate, orthophosphate dikinase: ppdK (NHG98_02245).

[Compounds on the reference map, across all species]
Pyruvate; Acetyl-CoA; D-Glucose; Acetate; Oxaloacetate; Thiamin diphosphate; Phosphoenolpyruvate; Acetaldehyde; D-Fructose 6-phosphate; D-Glucose 1-phosphate; Glycerone phosphate; D-Glyceraldehyde 3-phosphate; (S)-Lactate; 3-Phospho-D-glycerate; beta-D-Glucose; 3-Phospho-D-glyceroyl phosphate; alpha-D-Glucose; D-Fructose 1,6-bisphosphate; Ethanol; 2-Phospho-D-glycerate; alpha-D-Glucose 6-phosphate; 2,3-Bisphospho-D-glycerate; beta-D-Glucose 6-phosphate; Salicin; 2-(alpha-Hydroxyethyl)thiamine diphosphate; Arbutin; Arbutin 6-phosphate; Salicin 6-phosphate; Enzyme N6-(lipoyl)lysine; Enzyme N6-(dihydrolipoyl)lysine; [Dihydrolipoyllysine-residue acetyltransferase] S-acetyldihydrolipoyllysine

[Modules complete in this genome]
Pyruvate oxidation, pyruvate => acetyl-CoA (M00307)

[Related pathways]
Citrate cycle (TCA cycle); Pentose phosphate pathway; Pyruvate metabolism; Propanoate metabolism; Carbon fixation by Calvin cycle
